Phosphatidylethanolamine biosynthesis in Marisediminitalea alba

Class: Phospholipid metabolism. Proteins placed by automatic annotation (unreviewed entries).

Sub-pathway: phosphatidylethanolamine from CDP-diacylglycerol
Step 2 of 2: phosphatidylserine decarboxylase (EC 4.1.1.65). Genes: psd (C6Y40_20135, A0A2S9V5W1)
  a 1,2-diacyl-sn-glycero-3-phospho-L-serine + H(+) = a 1,2-diacyl-sn-glycero-3-phosphoethanolamine + CO2 [RHEA:20828]
